Hormone signaling, transport, and metabolism

Organism: Arachis ipaensis
Source: Plant Reactome R-AIP-2744341

Inferred computationally, by protein orthology, from the curated rice pathway; names of forms and residue numbers follow that pathway's proteins.

Parent pathway: Metabolism and regulation
Contains the pathways:
- Strigolactone biosynthesis (followed by: Strigolactone signaling)
- Strigolactone signaling
- IAA biosynthesis I
- IAA biosynthesis II
- IAA biosynthesis VI (via indole-3-acetamide)
- Brassinosteroid biosynthesis II
- Cytokinins 7-N-glucoside biosynthesis
- Cytokinins 9-N-glucoside biosynthesis
- Cytokinins-O-glucoside biosynthesis
- Jasmonic acid biosynthesis
- Jasmonic acid signaling
- GA12 biosynthesis
- Gibberellin biosynthesis I (non C-3, non C-13 hydroxylation)
- Gibberellin biosynthesis II (early C-3 hydroxylation)
- Gibberellin biosynthesis III (early C-13 hydroxylation)
- ABA biosynthesis and mediated signaling
- Abscisic acid homeostasis
- Ethylene biosynthesis and signaling
- Brassinosteroid signaling
- Gibberellin signaling
- Salicylic acid signaling
- Auxin signalling
- Auxin transport

Genes (sub-pathways included) (277): Araip.0301B, Araip.07W64, Araip.0A91K, Araip.0E25I, Araip.0FY9Y, Araip.0Y594, Araip.10SVB, Araip.11643, Araip.11A9H, Araip.136M0, Araip.14NBL, Araip.172DZ, Araip.179L2, Araip.19H18, Araip.19Q4A, Araip.1ML5Q, Araip.1Y1N6, Araip.1ZF80, Araip.20VGU, Araip.22S19, Araip.23I46, Araip.26B5V, Araip.27R9P, Araip.2974Q, Araip.2JP78, Araip.2KP3T, Araip.2S9Y0, Araip.310T2, Araip.35C4F, Araip.3EM6P, Araip.3FA1A, Araip.3H9YN, Araip.3HJ42, Araip.3Q5XK, Araip.3U0AJ, Araip.40IWR, Araip.43P31, Araip.43Q6Z, Araip.43XHM, Araip.447R4, Araip.47NV6, Araip.48URM, Araip.4AR3B, Araip.4L730, Araip.5435Q, Araip.57AWT, Araip.58PH8, Araip.59YT6, Araip.5G12P, Araip.5I87W, Araip.5SR4K, Araip.5Z0QI, Araip.60Q0E, Araip.645FR, Araip.64KG6, Araip.673NH, Araip.67S5I, Araip.6D3E7, Araip.6G3IU, Araip.6ME1P, Araip.6N7QF, Araip.6QX0L, Araip.6UE4Z, Araip.6YN2V, Araip.74TNL, Araip.75R05, Araip.761TD, Araip.76LR9, Araip.774UX, Araip.78G8P, Araip.79R74, Araip.7E4DK, Araip.7IH30, Araip.7V9IN, Araip.7YT59, Araip.849ER, Araip.8FI38, Araip.8NR3H, Araip.91EFH, Araip.99IZA, Araip.9B93Q, Araip.9H8RU, Araip.9KL4T, Araip.9V8AS, Araip.A2UQA, Araip.AMY99, Araip.AP4U8, Araip.AR8PA, Araip.AS6HF, Araip.ATI1Y, Araip.B0BC2, Araip.B5DCI, Araip.B6JY4, Araip.B7KGV, Araip.BD09A, Araip.BEB3B, Araip.BJ1LC, Araip.BL4R3, Araip.BMG9B, Araip.BNQ7D, Araip.BUP6F, Araip.BUW8Q, Araip.BYN0W, Araip.BYV33, Araip.C44RC, Araip.C7PJE, Araip.C7RCE, Araip.CIZ6F, Araip.CSX4W, Araip.CTQ17, Araip.CV94V, Araip.D0ST6, Araip.D69IY, Araip.D7QWM, Araip.D8H9E, Araip.D9T95, Araip.DJ3SV, Araip.DRA2Q, Araip.E1L72, Araip.E246G, Araip.E2SK1, Araip.E51AM, Araip.E5WVH, Araip.E6A3D, Araip.EDF1T, Araip.EJ1UY, Araip.EKA65, Araip.EP9BN, Araip.EZY92, Araip.F039Q, Araip.F0SVM, Araip.F8CZF, Araip.FB29M, Araip.FB651, Araip.FFQ75, Araip.FG5D9, Araip.FGD23, Araip.FIG1J, Araip.FJG2S, Araip.FRJ8B, Araip.FS964, Araip.FXX59, Araip.FY8VC, Araip.G2N6N, Araip.GDQ5V, Araip.GEB4W, Araip.GEY51, Araip.GIK38, Araip.GP5MB, Araip.GRP0P, Araip.GV4LZ, Araip.H2RKS, Araip.H41HP, Araip.HB8ML, Araip.HES22, Araip.HGI2J, Araip.HI3AW, Araip.HME3E, Araip.HY2UT, Araip.I1NK2, Araip.I2REN, Araip.I4FSL, Araip.I6LH9, Araip.IS14J, Araip.IY8RA, Araip.J97JQ, Araip.JB6HG, Araip.JI3K3, Araip.JKM82, Araip.K2DDF, Araip.K2L1V, Araip.K2TUF, Araip.K5YKI, Araip.K9ABC, Araip.KF9N2, Araip.KK7TK, Araip.KW3Z9, Araip.KXH1R, Araip.L3CVT, Araip.L3XX4, Araip.L4GEP, Araip.L4X0W, Araip.L5RT4, Araip.LC867, Araip.LVJ4W, Araip.LYL3L, Araip.M724S, Araip.M89IN, Araip.MB0R5, Araip.MC1RS, Araip.MN7KE, Araip.MNC08, Araip.MQU8W, Araip.N0A2Y, Araip.N3HNT, Araip.N7X0P, Araip.NI3BX, Araip.NYM6Q, Araip.P08LA, Araip.P38YN, Araip.P4FY7, Araip.P6KBN, Araip.PEG4V, Araip.PIE3L, Araip.PKX1N, Araip.Q2NWU, Araip.Q4NNC, Araip.Q67BG, Araip.Q73BM, Araip.Q7E6I, Araip.Q7EYZ, Araip.QJB99, Araip.QK802, Araip.R525U, Araip.R5BQR, Araip.RCM7K, Araip.RF30U, Araip.RIZ14, Araip.RJ87T, Araip.RM65A, Araip.RMU5T, Araip.RND4F, Araip.RQP5I, Araip.S175R, Araip.S1Y13, Araip.S3VSZ, Araip.S5AVW, Araip.SDL5P, Araip.SEJ0X, Araip.SI5FX, Araip.SN095, Araip.T7RN5, Araip.T8XU8, Araip.T94IA, Araip.T9L48, Araip.THD0W, Araip.TYP1U, Araip.U6ER1, Araip.U8SW2, Araip.UAK9J, Araip.UH4B0, Araip.UP4N0, Araip.V2JWX, Araip.V41H0, Araip.V48DY, Araip.V9ITW, Araip.V9NIV, Araip.VD0Z2, Araip.VES4J, Araip.VH9A8, Araip.VM0ZL, Araip.VN0A4, Araip.VYM6K, Araip.W0VC8, Araip.W5573, Araip.WA174, Araip.WD1BB, Araip.WY7N2, Araip.X1ZFJ, Araip.X6QYG, Araip.XJS45, Araip.XL1Z1, Araip.XS6NP, Araip.XZ67B, Araip.Y1FMZ, Araip.Y205N, Araip.Y22EX, Araip.Y2TM4, Araip.Y533V, Araip.YBJ1A, Araip.Z18JU, Araip.Z31DG, Araip.Z4SZJ, Araip.Z6T03, Araip.ZES1T, Araip.ZHH6M, Araip.ZWY76